# Non-homologous end-joining - Humulus lupulus (common hop)
KEGG pathway hlp03450
Organism: Humulus lupulus (common hop) (Eukaryotes > Plants > Eudicots > Hemp family)
The steps and any description are KEGG's general ones. This genome's genes are matched to them by orthology.
Only part of this genome's gene assignments is listed here.
Class: Genetic Information Processing > Replication and repair

Genes:
- 133797589: DNA polymerase lambda [K03512; EC 2.7.7.7, 4.2.99.-]
- 133788291: flap endonuclease-1 [K04799; EC 3.1.-.-]
- 133782186: DNA ligase 4 [K10777; EC 6.5.1.1]
- 133818950: ATP-dependent DNA helicase 2 subunit 1 [K10884]
- 133819039: DNA-repair protein XRCC4 [K10886]
